Organism: Citrus sinensis
Source: SweetorangeCyc enzyme list, placed on PMN pathways by enzyme name (computationally predicted pathway/genome database)

Reactions in order:
1. acetyl-CoA + a [carboxyl-carrier protein dimer]-N6-carboxybiotinyl-L-lysine => malonyl-CoA + a [biotin carboxyl-carrier-protein dimer]-N6-biotinyl-L-lysine (EC 2.1.3.15)
   no enzyme is linked to this step in the database
2. malonyl-CoA + a soluble [acyl-carrier protein] => coenzyme A + a malonyl-[acp] (EC 2.3.1.39)
   enzyme: [acyl-carrier-protein] S-malonyltransferase, encoded by ORANGE1.1G017236M.G
3. acetyl-CoA + a malonyl-[acp] + H+ => an acetoacetyl-[acp] + coenzyme A + CO2 (EC 2.3.1.180)
   enzyme: beta-ketoacyl-ACP synthase, encoded by ORANGE1.1G015750M.G
4. an acetoacetyl-[acp] + NADPH + H+ => a (3R)-3-hydroxybutanoyl-[acp] + NADP+ (EC 1.1.1.100)
   no enzyme is linked to this step in the database
5. a (3R)-3-hydroxybutanoyl-[acp] => H2O + a (2E)-but-2-enoyl-[acp] (EC 4.2.1.59)
   no enzyme is linked to this step in the database
6. a (2E)-but-2-enoyl-[acp] + NADH + H+ => a butanoyl-[acp] + NAD+ (EC 1.3.1.9)
   no enzyme is linked to this step in the database
7. a butanoyl-[acp] + a malonyl-[acp] + H+ => a 3-oxohexanoyl-[acp] + CO2 + a soluble [acyl-carrier protein] (EC 2.3.1.179, 2.3.1.41)
   no enzyme is linked to this step in the database
8. a 3-oxohexanoyl-[acp] + NADPH + H+ => a (3R)-3-hydroxyhexanoyl-[acp] + NADP+ (EC 1.1.1.100)
   no enzyme is linked to this step in the database
9. a (3R)-3-hydroxyhexanoyl-[acp] => a (2E)-hex-2-enoyl-[acp] + H2O (EC 4.2.1.59)
   no enzyme is linked to this step in the database
10. a (2E)-hex-2-enoyl-[acp] + NADH + H+ => a hexanoyl-[acp] + NAD+ (EC 1.3.1.9)
   no enzyme is linked to this step in the database
11. a hexanoyl-[acp] + a malonyl-[acp] + H+ => a 3-oxooctanoyl-[acp] + CO2 + a soluble [acyl-carrier protein] (EC 2.3.1.179, 2.3.1.41)
   no enzyme is linked to this step in the database
12. a 3-oxooctanoyl-[acp] + NADPH + H+ => a (3R)-3-hydroxyoctanoyl-[acp] + NADP+ (EC 1.1.1.100)
   no enzyme is linked to this step in the database
13. a (3R)-3-hydroxyoctanoyl-[acp] => a (2E)-oct-2-enoyl-[acp] + H2O (EC 4.2.1.59)
   no enzyme is linked to this step in the database
14. a (2E)-oct-2-enoyl-[acp] + NADH + H+ => an octanoyl-[acp] + NAD+ (EC 1.3.1.9)
   no enzyme is linked to this step in the database
15. an octanoyl-[acp] + a malonyl-[acp] + H+ => a 3-oxodecanoyl-[acp] + CO2 + a soluble [acyl-carrier protein] (EC 2.3.1.179, 2.3.1.41)
   no enzyme is linked to this step in the database
16. a 3-oxodecanoyl-[acp] + NADPH + H+ => a (3R)-3-hydroxydecanoyl-[acp] + NADP+ (EC 1.1.1.100)
   no enzyme is linked to this step in the database
17. a (3R)-3-hydroxydecanoyl-[acp] => a (2E)-dec-2-enoyl-[acp] + H2O (EC 4.2.1.59)
   no enzyme is linked to this step in the database
18. a (2E)-dec-2-enoyl-[acp] + NADH + H+ => a decanoyl-[acp] + NAD+ (EC 1.3.1.9)
   no enzyme is linked to this step in the database
19. a decanoyl-[acp] + a malonyl-[acp] + H+ => a 3-oxododecanoyl-[acp] + CO2 + a soluble [acyl-carrier protein] (EC 2.3.1.179, 2.3.1.41)
   no enzyme is linked to this step in the database
20. a 3-oxododecanoyl-[acp] + NADPH + H+ => a (3R)-3-hydroxydodecanoyl-[acp] + NADP+ (EC 1.1.1.100)
   no enzyme is linked to this step in the database
21. a (3R)-3-hydroxydodecanoyl-[acp] => a (2E)-dodec-2-enoyl-[acp] + H2O (EC 4.2.1.59)
   no enzyme is linked to this step in the database
22. a (2E)-dodec-2-enoyl-[acp] + NADH + H+ => a dodecanoyl-[acp] + NAD+ (EC 1.3.1.9)
   no enzyme is linked to this step in the database
23. a dodecanoyl-[acp] + a malonyl-[acp] + H+ => a 3-oxotetradecanoyl-[acp] + CO2 + a soluble [acyl-carrier protein] (EC 2.3.1.41, 2.3.1.179)
   no enzyme is linked to this step in the database
24. a 3-oxotetradecanoyl-[acp] + NADPH + H+ => a (3R)-3-hydroxytetradecanoyl-[acp] + NADP+ (EC 1.1.1.100)
   no enzyme is linked to this step in the database
25. a (3R)-3-hydroxytetradecanoyl-[acp] => a (2E)-tetradec-2-enoyl-[acp] + H2O (EC 4.2.1.59)
   no enzyme is linked to this step in the database
26. a (2E)-tetradec-2-enoyl-[acp] + NADH + H+ => a myristoyl-[acp] + NAD+ (EC 1.3.1.9)
   no enzyme is linked to this step in the database
27. a myristoyl-[acp] + a malonyl-[acp] + H+ => a 3-oxohexadecanoyl-[acp] + CO2 + a soluble [acyl-carrier protein] (EC 2.3.1.179, 2.3.1.41)
   no enzyme is linked to this step in the database
28. a 3-oxohexadecanoyl-[acp] + NADPH + H+ => a (3R)-3-hydroxyhexadecanoyl-[acp] + NADP+ (EC 1.1.1.100)
   no enzyme is linked to this step in the database
29. a (3R)-3-hydroxyhexadecanoyl-[acp] => H2O + a (2E)-hexadec-2-enoyl-[acp] (EC 4.2.1.59)
   no enzyme is linked to this step in the database
30. a (2E)-hexadec-2-enoyl-[acp] + NADH + H+ => a palmitoyl-[acp] + NAD+ (EC 1.3.1.9)
   no enzyme is linked to this step in the database
31. a palmitoyl-[acp] + H2O => palmitate + a soluble [acyl-carrier protein] + H+ (EC 3.1.2.14)
   no enzyme is linked to this step in the database
32. palmitate + coenzyme A + ATP => palmitoyl-CoA + diphosphate + AMP (EC 6.2.1.3)
   enzyme: palmitate-CoA ligase, encoded by ORANGE1.1G005406M.G, ORANGE1.1G005867M.G, ORANGE1.1G010455M.G, ORANGE1.1G004568M.G, ORANGE1.1G005468M.G, ORANGE1.1G005874M.G, ORANGE1.1G006047M.G
33. a dodecanoyl-[acp] + H2O => a soluble [acyl-carrier protein] + laurate + H+ (EC 3.1.2.21)
   no enzyme is linked to this step in the database
   follows step 22
34. laurate + coenzyme A + ATP => lauroyl-CoA + diphosphate + AMP (EC 6.2.1.2, 6.2.1.3)
   no enzyme is linked to this step in the database
35. a palmitoyl-[acp] + malonyl-CoA + H+ => a 3-oxooctadecanoyl-[acp] + CO2 + coenzyme A (EC 2.3.1.41)
36. a 3-oxooctadecanoyl-[acp] + NADPH + H+ => a (3R)-3-hydroxyoctadecanoyl-[acp] + NADP+ (EC 1.1.1.100)
37. a (3R)-3-hydroxyoctadecanoyl-[acp] => a (2E)-octadec-2-enoyl-[acp] + H2O (EC 4.2.1.59)
38. a (2E)-octadec-2-enoyl-[acp] + NADH + H+ => a stearoyl-[acp] + NAD+ (EC 1.3.1.9)
39. a stearoyl-[acp] + H2O => stearate + a soluble [acyl-carrier protein] + H+ (EC 3.1.2.14)
40. stearate + coenzyme A + ATP => stearoyl-CoA + AMP + diphosphate (EC 6.2.1.3)
41. a stearoyl-[acp] + 2 reduced ferredoxin [iron-sulfur] cluster + dioxygen + 2 H+ => an oleoyl-[acp] + 2 oxidized ferredoxin [iron-sulfur] cluster + 2 H2O (EC 1.14.19.2)
   enzyme: stearoyl-[acyl-carrier-protein] 9-desaturase, encoded by ORANGE1.1G016050M.G, ORANGE1.1G037659M.G, ORANGE1.1G016230M.G, ORANGE1.1G038880M.G, ORANGE1.1G016462M.G, ORANGE1.1G016490M.G
42. an oleoyl-[acp] + H2O => a soluble [acyl-carrier protein] + oleate + H+ (EC 3.1.2.14)
   enzyme: Oleoyl-[acyl-carrier-protein] hydrolase, encoded by ORANGE1.1G015302M.G, ORANGE1.1G014795M.G, ORANGE1.1G017534M.G, ORANGE1.1G019296M.G
43. oleate + coenzyme A + ATP => oleoyl-CoA + AMP + diphosphate (EC 6.2.1.3)
   enzyme: acyl-CoA synthetase, encoded by ORANGE1.1G005406M.G, ORANGE1.1G005867M.G, ORANGE1.1G010455M.G, ORANGE1.1G004568M.G, ORANGE1.1G005468M.G, ORANGE1.1G005874M.G, ORANGE1.1G006047M.G

Genes (19): ORANGE1.1G017236M.G, ORANGE1.1G015750M.G, ORANGE1.1G005406M.G, ORANGE1.1G005867M.G, ORANGE1.1G010455M.G, ORANGE1.1G004568M.G, ORANGE1.1G005468M.G, ORANGE1.1G005874M.G, ORANGE1.1G006047M.G, ORANGE1.1G016050M.G, ORANGE1.1G037659M.G, ORANGE1.1G016230M.G, ORANGE1.1G038880M.G, ORANGE1.1G016462M.G, ORANGE1.1G016490M.G, ORANGE1.1G015302M.G, ORANGE1.1G014795M.G, ORANGE1.1G017534M.G, ORANGE1.1G019296M.G

The pathway described above is: superpathway of fatty acid biosynthesis II (plant)

Identifier: PWY-5156
Pathway class: Fatty Acid Biosynthesis
Sub-pathways: palmitate biosynthesis II (bacteria and plants); oleate biosynthesis I (plants); fatty acid biosynthesis initiation I
Evidence in the reference record: computational

Summary (from the reference record of this pathway):
Fatty acid biosynthesis in plants mainly occurs in plastids, although mitochondria are also capable to synthesize fatty acids[PMID 14660674]. The active sites for fatty acid biosynthesis are photosynthetic leaf mesophyll cells, seeds, and oil-accumulating fruits. In plants, the initial condensation of an acetyl group and a malonyl group to give rise to acetoacetyl-ACP is carried out by the condensing enzyme isoform KAS III. The enzyme specifically uses the substrates acetyl-CoA and malonyl-ACP. There is no evidence for the existence, or physiological significance if exists, of a bacterial version of the initial condensation reaction, which utilizes acetyl-ACP and malonyl-ACP[PMID 12624762]. Acetoacetyl-ACP (a beta-ketoacyl-ACP) then enters the elongation cycle, composed of four reactions. One cycle extends the chain length of an acyl-ACP by two carbon units using malonyl-ACP as the carbon donor. The condensing enzyme isoforms KASI and KASII are responsible for elongation steps from C4 to C16, and from C16 to C18, respectively. Unlike their bacterial counterparts, plants KAS I and KAS II do not accept unsaturated acyl-ACP substrates. In most plants, the primary products of the fatty acid elongation cycle are 16:0-ACP and 18:0-ACP. The first double bond is then introduced to 18:0-ACP by delta9 18:0-ACP desaturase, which is ubiquitous to all plants. Additional double bonds are inserted to oleate and palmitate after they are incorporated into lipids (glycolipid desaturation, phospholipid desaturation). Plants also contain very long-chain fatty acids (chain length larger than 18). The additional chain elongation occurs via the very long chain fatty acid biosynthesis pathway (very long chain fatty acid biosynthesis I) located in the ER. Free fatty acids are released from acyl-ACPs and are exported out of plastids.
